Organism: Bathycoccus prasinos
Source: PlantRegMap
Method: promoter scan with the factor's binding motif, no further support

Genes with the motif in their promoter (1236):
atp6, AtpB, AtpE, AtpI, Bathy01g00040, Bathy01g00050, Bathy01g00110, Bathy01g00120, Bathy01g00190, Bathy01g00210, Bathy01g00280, Bathy01g00290, Bathy01g00350, Bathy01g00420, Bathy01g00430, Bathy01g00490, Bathy01g00570, Bathy01g00580, Bathy01g00590, Bathy01g00750, Bathy01g00800, Bathy01g00810, Bathy01g00820, Bathy01g00890, Bathy01g00900,
Bathy01g00930, Bathy01g00990, Bathy01g01000, Bathy01g01140, Bathy01g01150, Bathy01g01250, Bathy01g01380, Bathy01g01530, Bathy01g01570, Bathy01g01600, Bathy01g01620, Bathy01g01840, Bathy01g01940, Bathy01g01950, Bathy01g01990, Bathy01g02000, Bathy01g02040, Bathy01g02050, Bathy01g02170, Bathy01g02360, Bathy01g02370, Bathy01g02540, Bathy01g02550, Bathy01g02620, Bathy01g02780,
Bathy01g02790, Bathy01g02900, Bathy01g02910, Bathy01g02920, Bathy01g02930, Bathy01g03070, Bathy01g03080, Bathy01g03180, Bathy01g03230, Bathy01g03240, Bathy01g03270, Bathy01g03340, Bathy01g03440, Bathy01g03600, Bathy01g03610, Bathy01g03620, Bathy01g03640, Bathy01g03780, Bathy01g03920, Bathy01g03930, Bathy01g04300, Bathy01g04310, Bathy01g04390, Bathy01g04540, Bathy01g04550,
Bathy01g04560, Bathy01g04570, Bathy01g04630, Bathy01g04660, Bathy01g04670, Bathy01g04840, Bathy01g04870, Bathy01g04880, Bathy01g05050, Bathy01g05060, Bathy01g05070, Bathy01g05250, Bathy01g05340, Bathy01g05400, Bathy01g05500, Bathy01g05510, Bathy01g05520, Bathy01g05670, Bathy01g05680, Bathy01g05700, Bathy01g05710, Bathy01g05740, Bathy01g05940, Bathy01g06060, Bathy01g06160,
Bathy01g06250, Bathy01g06290, Bathy01g06600, Bathy01g06660, Bathy01g06670, Bathy01g06700, Bathy01g06720, Bathy01g06840, Bathy01g06890, Bathy01g06900, Bathy01g06980, Bathy01g07040, Bathy01g07250, Bathy01g07260, Bathy01g07270, Bathy01g07330, Bathy01g07340, Bathy01g07350, Bathy02g00010, Bathy02g00040, Bathy02g00050, Bathy02g00070, Bathy02g00210, Bathy02g00220, Bathy02g00260,
Bathy02g00300, Bathy02g00310, Bathy02g00630, Bathy02g00680, Bathy02g00760, Bathy02g00830, Bathy02g00840, Bathy02g00980, Bathy02g00990, Bathy02g01110, Bathy02g01120, Bathy02g01130, Bathy02g01140, Bathy02g01180, Bathy02g01270, Bathy02g01380, Bathy02g01390, Bathy02g01400, Bathy02g01410, Bathy02g01420, Bathy02g01620, Bathy02g01650, Bathy02g01760, Bathy02g01950, Bathy02g01960,
Bathy02g02070, Bathy02g02130, Bathy02g02290, Bathy02g02430, Bathy02g02600, Bathy02g02610, Bathy02g02620, Bathy02g02630, Bathy02g02650, Bathy02g02730, Bathy02g02770, Bathy02g02820, Bathy02g02830, Bathy02g02870, Bathy02g02880, Bathy02g02890, Bathy02g02900, Bathy02g02960, Bathy02g03080, Bathy02g03090, Bathy02g03170, Bathy02g03310, Bathy02g03390, Bathy02g03430, Bathy02g03740,
Bathy02g03760, Bathy02g03780, Bathy02g03920, Bathy02g03980, Bathy02g03990, Bathy02g04000, Bathy02g04010, Bathy02g04020, Bathy02g04120, Bathy02g04200, Bathy02g04330, Bathy02g04510, Bathy02g04520, Bathy02g04620, Bathy02g04630, Bathy02g04640, Bathy02g04700, Bathy02g04710, Bathy02g04720, Bathy02g04940, Bathy02g04970, Bathy02g05010, Bathy02g05020, Bathy02g05050, Bathy02g05440,
Bathy02g05480, Bathy02g05485, Bathy02g05530, Bathy02g05670, Bathy02g06100, Bathy03g00030, Bathy03g00100, Bathy03g00110, Bathy03g00120, Bathy03g00210, Bathy03g00220, Bathy03g00240, Bathy03g00270, Bathy03g00310, Bathy03g00320, Bathy03g00410, Bathy03g00560, Bathy03g00930, Bathy03g01030, Bathy03g01040, Bathy03g01230, Bathy03g01240, Bathy03g01310, Bathy03g01320, Bathy03g01330,
Bathy03g01360, Bathy03g01370, Bathy03g01380, Bathy03g01510, Bathy03g01560, Bathy03g01650, Bathy03g01660, Bathy03g01680, Bathy03g01770, Bathy03g01950, Bathy03g02230, Bathy03g02270, Bathy03g02280, Bathy03g02290, Bathy03g02400, Bathy03g02460, Bathy03g02470, Bathy03g02520, Bathy03g02550, Bathy03g02600, Bathy03g02610, Bathy03g02710, Bathy03g02720, Bathy03g02770, Bathy03g02780,
Bathy03g02810, Bathy03g03070, Bathy03g03080, Bathy03g03390, Bathy03g03410, Bathy03g03530, Bathy03g03540, Bathy03g03800, Bathy03g03840, Bathy03g03850, Bathy03g03940, Bathy03g03980, Bathy03g04240, Bathy03g04340, Bathy03g04370, Bathy03g04440, Bathy03g04480, Bathy03g04490, Bathy03g04500, Bathy03g04550, Bathy03g04570, Bathy03g04580, Bathy03g04590, Bathy03g04600, Bathy03g04720,
Bathy03g04800, Bathy03g04810, Bathy03g04900, Bathy03g05210, Bathy03g05220, Bathy03g05250, Bathy03g05260, Bathy03g05450, Bathy03g05470, Bathy03g05480, Bathy03g05520, Bathy03g05530, Bathy03g05660, Bathy03g05700, Bathy03g05710, Bathy04g00080, Bathy04g00230, Bathy04g00240, Bathy04g00320, Bathy04g00450, Bathy04g00500, Bathy04g00680, Bathy04g00770, Bathy04g00780, Bathy04g00960,
Bathy04g00970, Bathy04g00980, Bathy04g01020, Bathy04g01040, Bathy04g01100, Bathy04g01110, Bathy04g01130, Bathy04g01260, Bathy04g01280, Bathy04g01290, Bathy04g01320, Bathy04g01390, Bathy04g01550, Bathy04g01670, Bathy04g01710, Bathy04g01790, Bathy04g01800, Bathy04g01860, Bathy04g01880, Bathy04g02070, Bathy04g02150, Bathy04g02160, Bathy04g02220, Bathy04g02590, Bathy04g02690,
Bathy04g02790, Bathy04g02850, Bathy04g03030, Bathy04g03050, Bathy04g03110, Bathy04g03140, Bathy04g03190, Bathy04g03440, Bathy04g03510, Bathy04g03660, Bathy04g03740, Bathy04g03750, Bathy04g03790, Bathy04g03830, Bathy04g03840, Bathy04g03860, Bathy04g03950, Bathy04g04080, Bathy04g04110, Bathy04g04120, Bathy04g04190, Bathy04g04270, Bathy04g04280, Bathy04g04340, Bathy04g04510,
Bathy04g04520, Bathy04g04530, Bathy04g04600, Bathy04g04640, Bathy04g04790, Bathy04g04920, Bathy04g04930, Bathy04g05000, Bathy04g05020, Bathy04g05030, Bathy04g05080, Bathy04g05090, Bathy05g00040, Bathy05g00050, Bathy05g00170, Bathy05g00180, Bathy05g00200, Bathy05g00220, Bathy05g00230, Bathy05g00240, Bathy05g00270, Bathy05g00280, Bathy05g00330, Bathy05g00340, Bathy05g00380,
Bathy05g00430, Bathy05g00440, Bathy05g00570, Bathy05g00630, Bathy05g00640, Bathy05g00650, Bathy05g00680, Bathy05g00920, Bathy05g01100, Bathy05g01140, Bathy05g01200, Bathy05g01210, Bathy05g01240, Bathy05g01250, Bathy05g01260, Bathy05g01270, Bathy05g01300, Bathy05g01390, Bathy05g01400, Bathy05g01420, Bathy05g01590, Bathy05g01780, Bathy05g01870, Bathy05g01880, Bathy05g01950,
Bathy05g01990, Bathy05g02030, Bathy05g02040, Bathy05g02260, Bathy05g02270, Bathy05g02430, Bathy05g02500, Bathy05g02680, Bathy05g02720, Bathy05g02730, Bathy05g02750, Bathy05g02760, Bathy05g02880, Bathy05g02900, Bathy05g02980, Bathy05g02990, Bathy05g03060, Bathy05g03070, Bathy05g03130, Bathy05g03190, Bathy05g03380, Bathy05g03390, Bathy05g03410, Bathy05g03450, Bathy05g03560,
Bathy05g03570, Bathy05g03650, Bathy05g03660, Bathy05g03670, Bathy05g03740, Bathy05g03750, Bathy05g03760, Bathy05g03790, Bathy05g03850, Bathy05g03970, Bathy05g04000, Bathy05g04030, Bathy05g04040, Bathy05g04100, Bathy05g04110, Bathy05g04120, Bathy05g04150, Bathy05g04160, Bathy05g04210, Bathy05g04220, Bathy05g04380, Bathy05g04390, Bathy05g04470, Bathy05g04780, Bathy05g04790,
Bathy05g04820, Bathy05g04830, Bathy05g04930, Bathy05g04970, Bathy05g05070, Bathy05g05080, Bathy05g05130, Bathy06g00080, Bathy06g00200, Bathy06g00210, Bathy06g00280, Bathy06g00290, Bathy06g00300, Bathy06g00310, Bathy06g00320, Bathy06g00590, Bathy06g00600, Bathy06g00630, Bathy06g00650, Bathy06g00660, Bathy06g00670, Bathy06g00700, Bathy06g00750, Bathy06g00760, Bathy06g00840,
Bathy06g00850, Bathy06g01160, Bathy06g01170, Bathy06g01180, Bathy06g01190, Bathy06g01270, Bathy06g01510, Bathy06g01630, Bathy06g01840, Bathy06g01850, Bathy06g01860, Bathy06g01890, Bathy06g01900, Bathy06g02020, Bathy06g02070, Bathy06g02080, Bathy06g02190, Bathy06g02200, Bathy06g02230, Bathy06g02240, Bathy06g02280, Bathy06g02290, Bathy06g02300, Bathy06g02310, Bathy06g02420,
Bathy06g02430, Bathy06g02490, Bathy06g02540, Bathy06g02590, Bathy06g02820, Bathy06g02830, Bathy06g02890, Bathy06g02900, Bathy06g02940, Bathy06g03190, Bathy06g03460, Bathy06g03580, Bathy06g03590, Bathy06g03700, Bathy06g03710, Bathy06g03800, Bathy06g03810, Bathy06g03910, Bathy06g03920, Bathy06g04030, Bathy06g04050, Bathy06g04270, Bathy06g04280, Bathy06g04320, Bathy06g04340,
Bathy06g04370, Bathy06g04380, Bathy06g04550, Bathy06g04560, Bathy06g04710, Bathy06g04720, Bathy06g04820, Bathy06g04830, Bathy06g04980, Bathy06g05000, Bathy06g05110, Bathy07g00110, Bathy07g00120, Bathy07g00260, Bathy07g00400, Bathy07g00440, Bathy07g00450, Bathy07g00560, Bathy07g00610, Bathy07g00670, Bathy07g00830, Bathy07g00840, Bathy07g00860, Bathy07g00870, Bathy07g00930,
Bathy07g00960, Bathy07g01210, Bathy07g01270, Bathy07g01280, Bathy07g01530, Bathy07g01540, Bathy07g01550, Bathy07g01560, Bathy07g01570, Bathy07g01600, Bathy07g01690, Bathy07g01980, Bathy07g01990, Bathy07g02010, Bathy07g02160, Bathy07g02170, Bathy07g02210, Bathy07g02410, Bathy07g02720, Bathy07g02780, Bathy07g02790, Bathy07g03120, Bathy07g03130, Bathy07g03170, Bathy07g03270,
Bathy07g03280, Bathy07g03380, Bathy07g03390, Bathy07g03400, Bathy07g03410, Bathy07g03550, Bathy07g03560, Bathy07g03570, Bathy07g03630, Bathy07g03650, Bathy07g03660, Bathy07g03670, Bathy07g03750, Bathy07g03790, Bathy07g03800, Bathy07g03860, Bathy07g04040, Bathy07g04240, Bathy07g04440, Bathy07g04860, Bathy07g04890, Bathy08g00150, Bathy08g00160, Bathy08g00170, Bathy08g00180,
Bathy08g00200, Bathy08g00210, Bathy08g00220, Bathy08g00230, Bathy08g00300, Bathy08g00320, Bathy08g00330, Bathy08g00370, Bathy08g00380, Bathy08g00430, Bathy08g00440, Bathy08g00450, Bathy08g00460, Bathy08g00470, Bathy08g00520, Bathy08g00540, Bathy08g00990, Bathy08g01030, Bathy08g01070, Bathy08g01080, Bathy08g01090, Bathy08g01130, Bathy08g01140, Bathy08g01240, Bathy08g01250,
Bathy08g01260, Bathy08g01320, Bathy08g01330, Bathy08g01370, Bathy08g01430, Bathy08g01440, Bathy08g01570, Bathy08g01590, Bathy08g01650, Bathy08g01700, Bathy08g01840, Bathy08g01930, Bathy08g02140, Bathy08g02180, Bathy08g02260, Bathy08g02460, Bathy08g02600, Bathy08g02630, Bathy08g02640, Bathy08g02770, Bathy08g02800, Bathy08g02870, Bathy08g02880, Bathy08g02970, Bathy08g02990,
Bathy08g03100, Bathy08g03110, Bathy08g03140, Bathy08g03330, Bathy08g03560, Bathy08g03710, Bathy08g03730, Bathy08g03740, Bathy08g03950, Bathy08g03990, Bathy08g04000, Bathy08g04100, Bathy08g04110, Bathy08g04190, Bathy08g04200, Bathy08g04300, Bathy08g04400, Bathy08g04410, Bathy08g04440, Bathy08g04450, Bathy08g04490, Bathy08g04780, Bathy08g04790, Bathy08g04800, Bathy08g04830,
Bathy08g04950, Bathy08g04960, Bathy08g05020, Bathy08g05050, Bathy08g05070, Bathy08g05080, Bathy08g05090, Bathy09g00040, Bathy09g00080, Bathy09g00090, Bathy09g00170, Bathy09g00210, Bathy09g00360, Bathy09g00370, Bathy09g00380, Bathy09g00440, Bathy09g00620, Bathy09g00640, Bathy09g00670, Bathy09g00680, Bathy09g00830, Bathy09g00840, Bathy09g00850, Bathy09g00860, Bathy09g00870,
Bathy09g00990, Bathy09g01020, Bathy09g01030, Bathy09g01090, Bathy09g01100, Bathy09g01110, Bathy09g01180, Bathy09g01200, Bathy09g01370, Bathy09g01490, Bathy09g01540, Bathy09g01560, Bathy09g01570, Bathy09g01660, Bathy09g01700, Bathy09g01750, Bathy09g01780, Bathy09g01790, Bathy09g01810, Bathy09g01820, Bathy09g01920, Bathy09g02070, Bathy09g02130, Bathy09g02210, Bathy09g02230,
Bathy09g02300, Bathy09g02320, Bathy09g02410, Bathy09g02450, Bathy09g02540, Bathy09g02570, Bathy09g02730, Bathy09g02740, Bathy09g02860, Bathy09g02920, Bathy09g03020, Bathy09g03040, Bathy09g03050, Bathy09g03280, Bathy09g03290, Bathy09g03300, Bathy09g03310, Bathy09g03360, Bathy09g03370, Bathy09g03380, Bathy09g03390, Bathy09g03460, Bathy09g03680, Bathy09g03690, Bathy09g03760,
Bathy09g03770, Bathy09g03830, Bathy09g03890, Bathy09g03900, Bathy09g03910, Bathy09g03950, Bathy09g03960, Bathy09g04000, Bathy09g04020, Bathy09g04130, Bathy09g04190, Bathy09g04200, Bathy09g04250, Bathy09g04370, Bathy09g04380, Bathy09g04440, Bathy09g04450, Bathy09g04460, Bathy09g04500, Bathy09g04510, Bathy09g04590, Bathy09g04600, Bathy09g04640, Bathy09g04650, Bathy10g00030,
Bathy10g00080, Bathy10g00090, Bathy10g00160, Bathy10g00250, Bathy10g00260, Bathy10g00270, Bathy10g00280, Bathy10g00310, Bathy10g00670, Bathy10g00710, Bathy10g00730, Bathy10g00740, Bathy10g00750, Bathy10g00760, Bathy10g01140, Bathy10g01150, Bathy10g01210, Bathy10g01230, Bathy10g01280, Bathy10g01450, Bathy10g01530, Bathy10g01540, Bathy10g01550, Bathy10g01620, Bathy10g01630,
Bathy10g01640, Bathy10g01740, Bathy10g01850, Bathy10g01860, Bathy10g01870, Bathy10g01980, Bathy10g01990, Bathy10g02020, Bathy10g02100, Bathy10g02270, Bathy10g02280, Bathy10g02480, Bathy10g02590, Bathy10g02740, Bathy10g02840, Bathy10g02890, Bathy10g03010, Bathy10g03130, Bathy10g03260, Bathy10g03270, Bathy10g03280, Bathy10g03400, Bathy10g03630, Bathy10g03660, Bathy10g03670,
Bathy10g03860, Bathy10g03910, Bathy10g03930, Bathy10g04030, Bathy10g04070, Bathy10g04080, Bathy10g04170, Bathy10g04180, Bathy10g04200, Bathy10g04210, Bathy10g04220, Bathy10g04230, Bathy10g04240, Bathy11g00290, Bathy11g00300, Bathy11g00330, Bathy11g00420, Bathy11g00610, Bathy11g00760, Bathy11g00840, Bathy11g00850, Bathy11g00860, Bathy11g00870, Bathy11g00910, Bathy11g01070,
Bathy11g01080, Bathy11g01190, Bathy11g01440, Bathy11g01450, Bathy11g01510, Bathy11g01550, Bathy11g01560, Bathy11g01620, Bathy11g01660, Bathy11g01760, Bathy11g01770, Bathy11g01790, Bathy11g01840, Bathy11g02010, Bathy11g02160, Bathy11g02190, Bathy11g02200, Bathy11g02220, Bathy11g02370, Bathy11g02380, Bathy11g02630, Bathy11g02640, Bathy11g02730, Bathy11g02760, Bathy11g02770,
Bathy11g02780, Bathy11g02910, Bathy11g02920, Bathy11g03000, Bathy11g03080, Bathy11g03140, Bathy11g03180, Bathy11g03330, Bathy11g03340, Bathy11g03350, Bathy11g03390, Bathy11g03440, Bathy11g03550, Bathy11g03690, Bathy11g03700, Bathy12g00010, Bathy12g00120, Bathy12g00130, Bathy12g00140, Bathy12g00150, Bathy12g00250, Bathy12g00260, Bathy12g00270, Bathy12g00290, Bathy12g00310,
Bathy12g00320, Bathy12g00360, Bathy12g00540, Bathy12g00590, Bathy12g00690, Bathy12g00810, Bathy12g00820, Bathy12g01040, Bathy12g01150, Bathy12g01160, Bathy12g01260, Bathy12g01290, Bathy12g01480, Bathy12g01490, Bathy12g01600, Bathy12g01660, Bathy12g01770, Bathy12g01910, Bathy12g02030, Bathy12g02040, Bathy12g02050, Bathy12g02060, Bathy12g02070, Bathy12g02080, Bathy12g02090,
Bathy12g02250, Bathy12g02380, Bathy12g02400, Bathy12g02410, Bathy12g02420, Bathy12g02460, Bathy12g02480, Bathy12g02660, Bathy12g02670, Bathy12g02690, Bathy12g02700, Bathy12g02800, Bathy12g02900, Bathy12g02980, Bathy12g03000, Bathy12g03010, Bathy12g03310, Bathy12g03320, Bathy12g03330, Bathy12g03340, Bathy12g03560, Bathy12g03610, Bathy12g03690, Bathy12g03720, Bathy12g03780,
Bathy12g03790, Bathy12g03800, Bathy12g03810, Bathy12g03860, Bathy13g00290, Bathy13g00360, Bathy13g00370, Bathy13g00440, Bathy13g00650, Bathy13g00660, Bathy13g00700, Bathy13g00780, Bathy13g00820, Bathy13g00920, Bathy13g00930, Bathy13g00970, Bathy13g00980, Bathy13g01010, Bathy13g01040, Bathy13g01100, Bathy13g01270, Bathy13g01280, Bathy13g01540, Bathy13g01550, Bathy13g01700,
Bathy13g01810, Bathy13g01840, Bathy13g01850, Bathy13g01890, Bathy13g02250, Bathy13g02350, Bathy13g02360, Bathy13g02460, Bathy13g02470, Bathy13g02560, Bathy13g02570, Bathy13g02580, Bathy13g02640, Bathy14g00180, Bathy14g00190, Bathy14g00280, Bathy14g00440, Bathy14g00550, Bathy14g00560, Bathy14g00590, Bathy14g00600, Bathy14g00660, Bathy14g00690, Bathy14g00700, Bathy14g00770,
Bathy14g00780, Bathy14g00790, Bathy14g00800, Bathy14g00810, Bathy14g01010, Bathy14g01100, Bathy14g01140, Bathy14g01170, Bathy14g01190, Bathy14g01200, Bathy14g01360, Bathy14g01410, Bathy14g01450, Bathy14g01480, Bathy14g01540, Bathy14g01560, Bathy14g01600, Bathy14g01630, Bathy14g01640, Bathy14g01680, Bathy14g01690, Bathy14g01720, Bathy14g01730, Bathy14g01790, Bathy14g01800,
Bathy14g01810, Bathy14g01850, Bathy14g01870, Bathy14g01880, Bathy14g01910, Bathy14g01970, Bathy14g01980, Bathy14g01990, Bathy14g02000, Bathy14g02170, Bathy14g02180, Bathy14g02200, Bathy14g02210, Bathy14g02220, Bathy14g02400, Bathy14g02430, Bathy14g02440, Bathy14g02530, Bathy14g02540, Bathy14g02550, Bathy14g02680, Bathy14g02690, Bathy14g02840, Bathy14g02850, Bathy14g02910,
Bathy14g03020, Bathy14g03080, Bathy14g03090, Bathy14g03130, Bathy14g03140, Bathy14g03190, Bathy14g03230, Bathy14g03290, Bathy14g03340, Bathy14g03390, Bathy15g00190, Bathy15g00200, Bathy15g00280, Bathy15g00370, Bathy15g00590, Bathy15g00600, Bathy15g00610, Bathy15g00620, Bathy15g00640, Bathy15g00770, Bathy15g01000, Bathy15g01010, Bathy15g01020, Bathy15g01200, Bathy15g01490,
Bathy15g01630, Bathy15g01820, Bathy15g01920, Bathy15g01970, Bathy15g01980, Bathy15g01990, Bathy15g02050, Bathy15g02110, Bathy15g02170, Bathy15g02410, Bathy15g02420, Bathy15g02430, Bathy15g02440, Bathy15g02500, Bathy15g02520, Bathy15g02600, Bathy15g02620, Bathy15g02670, Bathy16g00130, Bathy16g00190, Bathy16g00220, Bathy16g00290, Bathy16g00490, Bathy16g00520, Bathy16g00590,
Bathy16g00600, Bathy16g00710, Bathy16g00780, Bathy16g00850, Bathy16g00970, Bathy16g00980, Bathy16g01070, Bathy16g01220, Bathy16g01230, Bathy16g01240, Bathy16g01260, Bathy16g01340, Bathy16g01370, Bathy16g01440, Bathy16g01750, Bathy16g01880, Bathy16g01950, Bathy16g02050, Bathy16g02160, Bathy16g02220, Bathy16g02310, Bathy16g02370, Bathy16g02450, Bathy16g02460, Bathy17g00010,
Bathy17g00020, Bathy17g00030, Bathy17g00040, Bathy17g00070, Bathy17g00080, Bathy17g00140, Bathy17g00180, Bathy17g00190, Bathy17g00380, Bathy17g00390, Bathy17g00540, Bathy17g00580, Bathy17g00610, Bathy17g00620, Bathy17g00780, Bathy17g00830, Bathy17g00870, Bathy17g00900, Bathy17g00910, Bathy17g01020, Bathy17g01030, Bathy17g01230, Bathy17g01480, Bathy17g01490, Bathy17g01510,
Bathy17g01550, Bathy17g01690, Bathy17g01750, Bathy17g01880, Bathy17g01910, Bathy17g01980, Bathy17g01990, Bathy17g02040, Bathy17g02050, Bathy17g02060, Bathy17g02140, Bathy17g02260, Bathy17g02270, Bathy18g00080, Bathy18g00170, Bathy18g00180, Bathy18g00200, Bathy18g00210, Bathy18g00220, Bathy18g00230, Bathy18g00320, Bathy18g00360, Bathy18g00370, Bathy18g00380, Bathy18g00390,
Bathy18g00480, Bathy18g00590, Bathy18g00600, Bathy18g00610, Bathy18g00620, Bathy18g00630, Bathy18g00650, Bathy18g00680, Bathy18g00690, Bathy18g00770, Bathy18g00870, Bathy18g00880, Bathy18g00910, Bathy18g00920, Bathy18g01030, Bathy18g01040, Bathy18g01080, Bathy18g01130, Bathy18g01140, Bathy18g01200, Bathy18g01230, Bathy18g01270, Bathy18g01280, Bathy18g01540, Bathy19g00030,
Bathy19g00040, Bathy19g00070, Bathy19g00080, Bathy19g00100, Bathy19g00175, Bathy19g00210, Bathy19g00220, Bathy19g00230, Bathy19g00250, Bathy19g00260, Bathy19g00320, Bathy19g00410, Bathy19g00420, Bathy19g00440, Bathy19g00450, Bathy19g00490, Bathy19g00640, Bathy19g00650, Bathy19g00660, BathyMg00127, CycK, DTB, eIF6, InfA, MAK16,
nad9, PsbA, QPRT, Rpl16, Rpl20, RPL36, Rps11, Rps12, Rps7, Rps8, TFIIA3

Regulon: Bathy05g02420 targets
Product: putative At5g37260-like protein
